Organism: Zea mays
Source: MapMan bin assignment (PLAZA 5.0)

Polypeptide (3):
LOC100280380 LOC103654128 Zm00001eb340850

MapMan bin: Phytohormone action > signalling peptides > NCRP (non-cysteine-rich-peptide) category > CLE-TDIF-peptide activity
Identifier: 11.10.1.9
Parent bin: Phytohormone action > signalling peptides > NCRP (non-cysteine-rich-peptide) category
Child terms with annotated genes: Phytohormone action > signalling peptides > NCRP (non-cysteine-rich-peptide) category > CLE-TDIF-peptide activity > TDIF-precursor polypeptide (3)
